Tetrahydrofolate interconversion in Leptospira alexanderi serovar Manhao 3 str. L 60

Class: One-carbon metabolism. Proteins placed by automatic annotation (unreviewed entries).

Member: glycine hydroxymethyltransferase (EC 2.1.2.1). Genes: glyA (LEP1GSC062_0758, V6IFW6)
  (6R)-5,10-methylene-5,6,7,8-tetrahydrofolate + glycine + H2O = (6S)-5,6,7,8-tetrahydrofolate + L-serine [RHEA:15481]
Member: methylenetetrahydrofolate reductase (NADH) (EC 1.5.1.54); methylenetetrahydrofolate reductase [NAD(P)H] (EC 1.5.1.20). Genes: metF (LEP1GSC062_4426, V6I2E8)
  (6S)-5-methyl-5,6,7,8-tetrahydrofolate + NAD(+) = (6R)-5,10-methylene-5,6,7,8-tetrahydrofolate + NADH + H(+) [RHEA:19821]
Member: methylenetetrahydrofolate dehydrogenase (NADP(+)) (EC 1.5.1.5); methenyltetrahydrofolate cyclohydrolase (EC 3.5.4.9). Genes: folD (LEP1GSC062_1282, V6I5U8)
  (6R)-5,10-methylene-5,6,7,8-tetrahydrofolate + NADP(+) = (6R)-5,10-methenyltetrahydrofolate + NADPH [RHEA:22812]
  (6R)-5,10-methenyltetrahydrofolate + H2O = (6R)-10-formyltetrahydrofolate + H(+) [RHEA:23700]
